L-cysteine biosynthesis in Salibaculum griseiflavum

Class: Amino-acid biosynthesis. Proteins placed by automatic annotation (unreviewed entries).

Sub-pathway: L-cysteine from L-serine
Step 1 of 2: serine O-acetyltransferase (EC 2.3.1.30). Genes: cysE (DFK10_03160, A0A2V1PB71)
  L-serine + acetyl-CoA = O-acetyl-L-serine + CoA [RHEA:24560]
